Propanoate degradation in Rhodoplanes serenus

Class: Organic acid metabolism. Proteins placed by automatic annotation (unreviewed entries).

Member: methylisocitrate lyase (EC 4.1.3.30). Genes: prpB (RHODGE_RHODGE_04050, A0A3S4B6K9)
  (2S,3R)-3-hydroxybutane-1,2,3-tricarboxylate = pyruvate + succinate [RHEA:16809]
